MapMan bin: Vesicle trafficking > Golgi-ER retrograde trafficking > Coat protein I (COPI) coatomer machinery > coat protein complex > cargo adaptor F-subcomplex > subunit beta
Species: Chenopodium quinoa
Database: MapMan bin assignment (PLAZA 5.0)
Identifier: 22.2.1.1.4.1
Parent bin: Vesicle trafficking > Golgi-ER retrograde trafficking > Coat protein I (COPI) coatomer machinery > coat protein complex > cargo adaptor F-subcomplex

Genes assigned to this bin (2):
- LOC110687983 (coatomer subunit beta-1)
- LOC110726727 (coatomer subunit beta-1-like)
